A KEGG organism pathway
Organism: Leisingera aquaemixtae (Prokaryotes > Bacteria > Alphaproteobacteria > Leisingera)
Derived from the reference map by orthology, which does not show that the pathway is active here.

Reactions:
  Phosphonoacetaldehyde => Phosphonoacetate. Phosphonoacetaldehyde + NAD+ + H2O <=> Phosphonoacetate + NADH + H+ (R04251, EC 1.2.1.-). Catalysed by phosphonoacetaldehyde dehydrogenase: phnY (R2C4_02155).
  Phosphonoacetate => Acetate. Phosphonoacetate + H2O <=> Acetate + Orthophosphate (R00318, EC 3.11.1.2). Catalysed by phosphonoacetate hydrolase: phnA (R2C4_02150).
  Methylphosphonate => alpha-D-Ribose 1-methylphosphonate 5-triphosphate. ATP + Methylphosphonate <=> alpha-D-Ribose 1-methylphosphonate 5-triphosphate + Adenine (R10185, EC 2.7.8.37). Catalysed by alpha-D-ribose 1-methylphosphonate 5-triphosphate synthase subunit PhnL: phnL (R2C4_14850); alpha-D-ribose 1-methylphosphonate 5-triphosphate synthase subunit PhnI: R2C4_14865; alpha-D-ribose 1-methylphosphonate 5-triphosphate synthase subunit PhnH: phnH (R2C4_14870); alpha-D-ribose 1-methylphosphonate 5-triphosphate synthase subunit PhnG: phnG (R2C4_14875).
  alpha-D-Ribose 1-methylphosphonate 5-triphosphate => alpha-D-Ribose 1-methylphosphonate 5-phosphate. alpha-D-Ribose 1-methylphosphonate 5-triphosphate + H2O <=> alpha-D-Ribose 1-methylphosphonate 5-phosphate + Diphosphate (R10186, EC 3.6.1.63). Catalysed by alpha-D-ribose 1-methylphosphonate 5-triphosphate diphosphatase: R2C4_12530, R2C4_14835.
  alpha-D-Ribose 1-methylphosphonate 5-phosphate => Methane + alpha-D-Ribose 1,2-cyclic phosphate 5-phosphate. alpha-D-Ribose 1-methylphosphonate 5-phosphate + S-Adenosyl-L-methionine + Reduced acceptor <=> alpha-D-Ribose 1,2-cyclic phosphate 5-phosphate + Methane + L-Methionine + 5'-Deoxyadenosine + Acceptor (R10204, EC 4.7.1.1). Catalysed by alpha-D-ribose 1-methylphosphonate 5-phosphate C-P lyase: R2C4_14860.
  alpha-D-Ribose 1,2-cyclic phosphate 5-phosphate => D-Ribose 1,5-bisphosphate. alpha-D-Ribose 1,2-cyclic phosphate 5-phosphate + H2O <=> D-Ribose 1,5-bisphosphate (R10205, EC 3.1.4.55). Catalysed by phosphoribosyl 1,2-cyclic phosphate phosphodiesterase: R2C4_04740.
  2-Aminoethylphosphonate => Phosphonoacetaldehyde. 2-Aminoethylphosphonate + Pyruvate <=> Phosphonoacetaldehyde + L-Alanine (R04152, EC 2.6.1.37). Catalysed by 2-aminoethylphosphonate-pyruvate transaminase: R2C4_02145.

The pathway described above: Phosphonate and phosphinate metabolism - Leisingera aquaemixtae
KEGG pathway laqu00440
Class: Metabolism > Metabolism of other amino acids
